UMP biosynthesis via salvage pathway in Ibidorhyncha struthersii

Class: Pyrimidine metabolism. Proteins placed by automatic annotation (unreviewed entries).

Sub-pathway: UMP from uridine
Step 1 of 1: uridine/cytidine kinase (EC 2.7.1.48). Genes: Uck2 (IBISTR_R10430, A0A7K7TUF6), Uckl1_0 (IBISTR_R08199, A0A7K7UBT5), Uckl1_1 (IBISTR_R05236, A0A7K7UC71), Uck1 (IBISTR_R09750, A0A7K7UFD8)
  cytidine + ATP = CMP + ADP + H(+) [RHEA:24674]
  uridine + ATP = UMP + ADP + H(+) [RHEA:16825]

Sub-pathway: uracil from uridine (phosphorylase route)
Step 1 of 1: uridine phosphorylase (EC 2.4.2.3); pyrimidine-nucleoside phosphorylase (EC 2.4.2.2). Genes: Upp1 (IBISTR_R06409, A0A7K7TWV2), Upp2 (IBISTR_R09780, A0A7K7UIG0)
  uridine + phosphate = alpha-D-ribose 1-phosphate + uracil [RHEA:24388]
